Organism: Trichoderma asperellum CBS 433.97. Proteins placed by automatic annotation (unreviewed entries).

Sub-pathway: phosphatidylglycerol from CDP-diacylglycerol
Step 1 of 2: CDP-diacylglycerol--glycerol-3-phosphate 1-phosphatidyltransferase (EC 2.7.8.5). Genes: M441DRAFT_191462 (A0A2T3ZCS9)
  a CDP-1,2-diacyl-sn-glycerol + sn-glycerol 3-phosphate = a 1,2-diacyl-sn-glycero-3-phospho-(1'-sn-glycero-3'-phosphate) + CMP + H(+) [RHEA:12593]

Pathway: phosphatidylglycerol biosynthesis (phospholipid metabolism) in Trichoderma asperellum CBS 433.97.
